Glutathione biosynthesis in Paraburkholderia polaris

Class: Sulfur metabolism. Proteins placed by automatic annotation (unreviewed entries).

Sub-pathway: glutathione from L-cysteine and L-glutamate
Step 1 of 2: glutamate--cysteine ligase (EC 6.3.2.2). Genes: gshA (HHL24_11555, A0A848IGJ1)
  L-cysteine + L-glutamate + ATP = gamma-L-glutamyl-L-cysteine + ADP + phosphate + H(+) [RHEA:13285]
Step 2 of 2: glutathione synthase (EC 6.3.2.3). Genes: gshB (HHL24_10170, A0A848IFR4)
  gamma-L-glutamyl-L-cysteine + glycine + ATP = glutathione + ADP + phosphate + H(+) [RHEA:13557]
